One subsystem of EMBL GEMs Cohnella thermotolerans DSM 17683, a genome-scale metabolic model of Cohnella thermotolerans DSM 17683: 16 reactions and 10 genes.
The model file names no subsystems; reactions are grouped by the subsystem or pathway that their identifiers have in BiGG, VMH, KEGG or MetaCyc, so a group may be only a fragment of its pathway.

1. Murein D,D-endopeptidase (murein4px4p) (periplasm)
   H2O + Two disacharide linked murein units, tetrapeptide corsslinked tetrapeptide (A2pm->D-ala) (middle of chain) → Two linked disacharide tetrapeptide murein units (uncrosslinked, middle of chain)  (periplasm)

2. Murein lytic transglycosylase (murein4p4p) (periplasm)
   Two linked disacharide tetrapeptide murein units (uncrosslinked, middle of chain) → 2 N-Acetyl-D-glucosamine(anhydrous)N-Acetylmuramyl-tetrapeptide  (periplasm)
   Genes: WP_027091110.1 or WP_027093968.1

3. N-Acetyl-D-glucosamine(anhydrous)N-Acetylmuramyl-tetrapeptide L,D-carboxypeptidase (periplasmic)
   N-Acetyl-D-glucosamine(anhydrous)N-Acetylmuramyl-tetrapeptide + H2O → D-Alanine + N-Acetyl-D-glucosamine(anhydrous)N-Acetylmuramyl-tripeptide  (periplasm)

4. N-Acetyl-D-glucosamine(anhydrous)N-Acetylmuramyl-tripeptide amidase (periplasm)
   N-Acetyl-D-glucosamine(anhydrous)N-Acetylmuramyl-tripeptide + H2O → L-alanine-D-glutamate-meso-2,6-diaminoheptanedioate + N-Acetyl-D-glucosamine(anhydrous)N-Acetylmuramic acid  (periplasm)

5. GlcNAc-anhMurNAc tetrapeptide transport in via proton symport (periplasm)
   N-Acetyl-D-glucosamine(anhydrous)N-Acetylmuramyl-tetrapeptide [periplasm] + H+ [periplasm] → N-Acetyl-D-glucosamine(anhydrous)N-Acetylmuramyl-tetrapeptide [cytosol] + H+ [cytosol]

6. N-Acetyl-D-glucosamine(anhydrous)N-Acetylmuramyl-tetrapeptide amidase
   N-Acetyl-D-glucosamine(anhydrous)N-Acetylmuramyl-tetrapeptide + H2O → L-alanine-D-glutamate-meso-2,6-diaminoheptanedioate-D-alanine + N-Acetyl-D-glucosamine(anhydrous)N-Acetylmuramic acid  (cytosol)

7. Tetrapeptide L,D-carboxypeptidase
   L-alanine-D-glutamate-meso-2,6-diaminoheptanedioate-D-alanine + H2O → L-alanine-D-glutamate-meso-2,6-diaminoheptanedioate + D-Alanine  (cytosol)
   Genes: WP_027091720.1

8. L-alanyl-gamma-D-glutamyl-meso-diaminopimelate hydrolase
   L-alanine-D-glutamate-meso-2,6-diaminoheptanedioate + H2O → Meso-2,6-Diaminoheptanedioate + L-alanine-D-glutamate  (cytosol)

9. L-alanyl-gamma-glutamate epimerase, EC 5.1.1.20
   L-alanine-D-glutamate ⇌ L-alanine-L-glutamate  (cytosol)

10. L-alanyl-gamma-L-glutamate peptidase, EC 3.4.13.18
   L-alanine-L-glutamate + H2O → L-Alanine + L-Glutamate  (cytosol)
   Genes: WP_027093735.1

11. N-Acetyl-D-glucosamine(anhydrous)N-Acetylmuramyl beta -1,4-N-acetylglucosaminidase
   N-Acetyl-D-glucosamine(anhydrous)N-Acetylmuramic acid + H2O → N-Acetyl-D-glucosamine + 1,6-anhydrous-N-Acetylmuramate  (cytosol)
   Genes: WP_051318250.1 or WP_084423047.1

12. N-acetylglucosamine kinase, EC 2.7.1.59
   N-Acetyl-D-glucosamine + ATP → N-Acetyl-D-glucosamine 6-phosphate + ADP + H+  (cytosol)

13. 1,6-anhydrous-N-Acetylmuramate kinase
   1,6-anhydrous-N-Acetylmuramate + ATP + H2O → N-acetylmuramate 6-phosphate + ADP + H+  (cytosol)
   Genes: WP_027094571.1

14. Murein L,D-endopeptidase (murein5px3p) (periplasm)
   H2O + Two disacharide linked murein units, pentapeptide corsslinked tripeptide (A2pm->A2pm) (middle of chain) → Two linked disacharide pentapeptide and tripeptide murein units (uncrosslinked, middle of chain)  (periplasm)
   Genes: WP_027090817.1 or WP_027091610.1 or WP_027091800.1

15. Murein lytic transglycosylase (murein4p3p) (periplasm)
   Two linked disacharide tetrapeptide and tripeptide murein units (uncrosslinked, middle of chain) → N-Acetyl-D-glucosamine(anhydrous)N-Acetylmuramyl-tripeptide + N-Acetyl-D-glucosamine(anhydrous)N-Acetylmuramyl-tetrapeptide  (periplasm)
   Genes: WP_027091110.1 or WP_027093968.1

16. Murein lytic transglycosylase (murein3p3p) (periplasm)
   Two linked disacharide tripeptide murein units (uncrosslinked, middle of chain) → 2 N-Acetyl-D-glucosamine(anhydrous)N-Acetylmuramyl-tripeptide  (periplasm)
   Genes: WP_027091110.1 or WP_027093968.1

Genes: WP_027091720.1, WP_051318250.1, WP_084423047.1, WP_027094571.1, WP_027093735.1, WP_027090817.1, WP_027091610.1, WP_027091800.1, WP_027091110.1, WP_027093968.1

Subsystem: Murein Recycling